MapMan bin: Cell cycle organisation > mitosis and meiosis > metaphase to anaphase transition > Anaphase-Promoting Complex/Cyclosome (APC/C)-dependent ubiquitination > APC/C E3 ubiquitin protein ligase complex > platform subcomplex
Species: Oropetium thomaeum
Database: MapMan bin assignment (PLAZA 5.0)
Identifier: 13.3.3.1.1.1
Parent bin: Cell cycle organisation > mitosis and meiosis > metaphase to anaphase transition > Anaphase-Promoting Complex/Cyclosome (APC/C)-dependent ubiquitination > APC/C E3 ubiquitin protein ligase complex
Child terms with annotated genes: Cell cycle organisation > mitosis and meiosis > metaphase to anaphase transition > Anaphase-Promoting Complex/Cyclosome (APC/C)-dependent ubiquitination > APC/C E3 ubiquitin protein ligase complex > platform subcomplex > component APC1 (1); Cell cycle organisation > mitosis and meiosis > metaphase to anaphase transition > Anaphase-Promoting Complex/Cyclosome (APC/C)-dependent ubiquitination > APC/C E3 ubiquitin protein ligase complex > platform subcomplex > component APC4 (2); Cell cycle organisation > mitosis and meiosis > metaphase to anaphase transition > Anaphase-Promoting Complex/Cyclosome (APC/C)-dependent ubiquitination > APC/C E3 ubiquitin protein ligase complex > platform subcomplex > component APC5 (1)

Cell cycle organisation > mitosis and meiosis > metaphase to anaphase transition > Anaphase-Promoting Complex/Cyclosome (APC/C)-dependent ubiquitination > APC/C E3 ubiquitin protein ligase complex > platform subcomplex > component APC1 (1):
Ot_Chr5_g05367

Cell cycle organisation > mitosis and meiosis > metaphase to anaphase transition > Anaphase-Promoting Complex/Cyclosome (APC/C)-dependent ubiquitination > APC/C E3 ubiquitin protein ligase complex > platform subcomplex > component APC4 (2):
Ot_Chr1_gn30843, Ot_Chr4_g01311

Cell cycle organisation > mitosis and meiosis > metaphase to anaphase transition > Anaphase-Promoting Complex/Cyclosome (APC/C)-dependent ubiquitination > APC/C E3 ubiquitin protein ligase complex > platform subcomplex > component APC5 (1):
Ot_Chr10_g26129
